L-leucine biosynthesis in Algorimicrobium echini

Class: Amino-acid biosynthesis. Proteins placed by automatic annotation (unreviewed entries).

Sub-pathway: L-leucine from 3-methyl-2-oxobutanoate
Step 4 of 4: branched-chain-amino-acid transaminase (EC 2.6.1.42). Genes: SAMN04487989_105123 (A0A1I5CJT8)
  L-leucine + 2-oxoglutarate = 4-methyl-2-oxopentanoate + L-glutamate [RHEA:18321]
  L-isoleucine + 2-oxoglutarate = (S)-3-methyl-2-oxopentanoate + L-glutamate [RHEA:24801]
  L-valine + 2-oxoglutarate = 3-methyl-2-oxobutanoate + L-glutamate [RHEA:24813]
